MapMan bin: Enzyme classification > EC_6 ligases > EC_6.3 ligase forming carbon-nitrogen bond
Species: Davidia involucrata
Database: MapMan bin assignment (PLAZA 5.0)
Identifier: 50.6.3
Parent bin: Enzyme classification > EC_6 ligases

Genes assigned to this bin (2):
- Dinv18080
- Dinv18081
